# One carbon pool by folate - Riemerella anatipestifer ATCC 11845 = DSM 15868
KEGG pathway rai00670
Organism: Riemerella anatipestifer ATCC 11845 = DSM 15868 (Prokaryotes > Bacteria > Bacteroidota > Riemerella)
Genes are placed on KEGG's reference pathway by orthology. The organism may not use every step.
Class: Metabolism > Metabolism of cofactors and vitamins

C1-unit interconversion, prokaryotes (module M00140, complete in this genome):
1. Tetrahydrofolate <=> 5,10-Methylenetetrahydrofolate. 5,10-Methylenetetrahydrofolate + Glycine + H2O <=> Tetrahydrofolate + L-Serine (R00945, EC 2.1.2.1). Catalysed by glycine hydroxymethyltransferase: RA0C_1000.
2. 5,10-Methylenetetrahydrofolate <=> 5,10-Methenyltetrahydrofolate. 5,10-Methylenetetrahydrofolate + NADP+ <=> 5,10-Methenyltetrahydrofolate + NADPH (R01220, EC 1.5.1.5). Catalysed by methylenetetrahydrofolate dehydrogenase (NADP+) / methenyltetrahydrofolate cyclohydrolase: RA0C_1002.
3. 5,10-Methenyltetrahydrofolate <=> 10-Formyltetrahydrofolate. 5,10-Methenyltetrahydrofolate + H2O <=> 10-Formyltetrahydrofolate + H+ (R01655, EC 3.5.4.9). Catalysed by methylenetetrahydrofolate dehydrogenase (NADP+) / methenyltetrahydrofolate cyclohydrolase: RA0C_1002.
4. 10-Formyltetrahydrofolate <=> Tetrahydrofolate. Tetrahydrofolate + Formate + ATP <=> ADP + Orthophosphate + 10-Formyltetrahydrofolate (R00943, EC 6.3.4.3). Catalysed by formate--tetrahydrofolate ligase: RA0C_0423.

Methionine degradation (module M00035, partly present):
1. L-Methionine => S-Adenosyl-L-methionine. Orthophosphate + Diphosphate + S-Adenosyl-L-methionine <=> ATP + L-Methionine + H2O (R00177, EC 2.5.1.6). Catalysed by S-adenosylmethionine synthetase: RA0C_1706.
2. S-Adenosyl-L-methionine => S-Adenosyl-L-homocysteine. Reaction R04858. No gene is listed for this step.
3. S-Adenosyl-L-homocysteine => L-Homocysteine. Reaction R00192. No gene is listed for this step.
4. L-Serine + L-Homocysteine => L-Cystathionine. L-Serine + L-Homocysteine <=> L-Cystathionine + H2O (R01290, EC 4.2.1.22). Catalysed by cystathionine beta-synthase: RA0C_0694.

Further reactions:
5-Methyltetrahydrofolate <=> Tetrahydrofolate. 5-Methyltetrahydrofolate + L-Homocysteine <=> Tetrahydrofolate + L-Methionine (R00946, EC 2.1.1.13). Catalysed by 5-methyltetrahydrofolate--homocysteine methyltransferase: RA0C_2078, RA0C_2079.
Tetrahydrofolate <=> 5,10-Methylenetetrahydrofolate. [Protein]-S8-aminomethyldihydrolipoyllysine + Tetrahydrofolate <=> Dihydrolipoylprotein + 5,10-Methylenetetrahydrofolate + Ammonia (R04125, EC 2.1.2.10). Catalysed by glycine cleavage system T protein (aminomethyltransferase): RA0C_0369.
5,10-Methylenetetrahydrofolate <=> Dihydrofolate. dUMP + 5,10-Methylenetetrahydrofolate <=> Dihydrofolate + dTMP (R02101, EC 2.1.1.45). Catalysed by thymidylate synthase: RA0C_0840.
Dihydrofolate <=> Tetrahydrofolate. Tetrahydrofolate + NAD+ <=> Dihydrofolate + NADH + H+ (R00936, EC 1.5.1.3). Catalysed by dihydrofolate reductase: RA0C_0970.
Dihydrofolate <=> Tetrahydrofolate. Tetrahydrofolate + NADP+ <=> Dihydrofolate + NADPH + H+ (R00939, EC 1.5.1.3). Catalysed by dihydrofolate reductase: RA0C_0970.
5,10-Methylenetetrahydrofolate => 5-Methyltetrahydrofolate. 5-Methyltetrahydrofolate + NAD+ <=> 5,10-Methylenetetrahydrofolate + NADH + H+ (R07168, EC 1.5.1.54). Catalysed by methylenetetrahydrofolate reductase (NADH): RA0C_2080.
5,10-Methenyltetrahydrofolate => Folinic acid. Folinic acid <=> 5,10-Methenyltetrahydrofolate + H2O (R02300, EC 2.1.2.10). Catalysed by glycine cleavage system T protein (aminomethyltransferase): RA0C_0369.
Folinic acid => 5,10-Methenyltetrahydrofolate. ATP + Folinic acid + H+ <=> ADP + Orthophosphate + 5,10-Methenyltetrahydrofolate (R02301, EC 6.3.3.2). Catalysed by 5-formyltetrahydrofolate cyclo-ligase: RA0C_1218.
5,10-Methenyltetrahydrofolate => Tetrahydrofolate. 5'-Phosphoribosylglycinamide + 5,10-Methenyltetrahydrofolate + H2O <=> 5'-Phosphoribosyl-N-formylglycinamide + Tetrahydrofolate (R04326, EC 2.1.2.2). Catalysed by phosphoribosylglycinamide formyltransferase 1: RA0C_0399.
10-Formyltetrahydrofolate <=> Tetrahydrofolate. 10-Formyltetrahydrofolate + 5'-Phosphoribosylglycinamide <=> Tetrahydrofolate + 5'-Phosphoribosyl-N-formylglycinamide (R04325, EC 2.1.2.2). Catalysed by phosphoribosylglycinamide formyltransferase 1: RA0C_0399.
10-Formyltetrahydrofolate <=> Tetrahydrofolate. 10-Formyltetrahydrofolate + 1-(5'-Phosphoribosyl)-5-amino-4-imidazolecarboxamide <=> Tetrahydrofolate + 1-(5'-Phosphoribosyl)-5-formamido-4-imidazolecarboxamide (R04560, EC 2.1.2.3). Catalysed by phosphoribosylaminoimidazolecarboxamide formyltransferase / IMP cyclohydrolase: RA0C_0490.
Folate => Tetrahydrofolate. Tetrahydrofolate + 2 NAD+ <=> Folate + 2 NADH + 2 H+ (R00937, EC 1.5.1.3). Catalysed by dihydrofolate reductase: RA0C_0970.
Folate => Tetrahydrofolate. Tetrahydrofolate + 2 NADP+ <=> Folate + 2 NADPH + 2 H+ (R00940, EC 1.5.1.3). Catalysed by dihydrofolate reductase: RA0C_0970.
Folate <=> Dihydrofolate. Dihydrofolate + NAD+ <=> Folate + NADH + H+ (R02235, EC 1.5.1.3). Catalysed by dihydrofolate reductase: RA0C_0970.
Folate <=> Dihydrofolate. Dihydrofolate + NADP+ <=> Folate + NADPH + H+ (R02236, EC 1.5.1.3). Catalysed by dihydrofolate reductase: RA0C_0970.

Other genes on the map:
RA0C_0942: glycine dehydrogenase [K00281; EC 1.4.4.2]
RA0C_0698: dihydrolipoamide dehydrogenase [K00382; EC 1.8.1.4]
RA0C_0901: dihydrolipoamide dehydrogenase [K00382; EC 1.8.1.4]
RA0C_1816: glycine cleavage system h protein [K02437]

Modules complete in this genome:
Tetrahydrofolate biosynthesis, GTP => THF (M00126)
C1-unit interconversion, prokaryotes (M00140)
Glycine cleavage system (M00621)
